Pyrroloquinoline quinone biosynthesis in Oceanibaculum pacificum

Class: Cofactor biosynthesis. Proteins placed by automatic annotation (unreviewed entries).

Member: pyrroloquinoline-quinone synthase (EC 1.3.3.11). Genes: pqqC (AUP43_05705, A0A154WEQ1)
  6-(2-amino-2-carboxyethyl)-7,8-dioxo-1,2,3,4,7,8-hexahydroquinoline-2,4-dicarboxylate + 3 O2 = pyrroloquinoline quinone + 2 H2O2 + 2 H2O + H(+) [RHEA:10692]
Member: PqqA peptide cyclase (EC 1.21.98.4). Genes: pqqE (AUP43_05695, A0A154WEL7)
  [PQQ precursor protein] + S-adenosyl-L-methionine = E-Y cross-linked-[PQQ precursor protein] + 5'-deoxyadenosine + L-methionine + H(+) [RHEA:56836]
Other members. Genes: AUP43_05700 (A0A154WEL8), pqqB (AUP43_05710, A0A154WEP0)
